N(7)-methylguanine-tRNA biosynthesis in Vibrio cincinnatiensis DSM 19608

Class: tRNA modification. Proteins placed by automatic annotation (unreviewed entries).

Member: tRNA (guanine(46)-N(7))-methyltransferase (EC 2.1.1.33). Genes: trmB (SAMN02745782_02151, A0A1T4QJ43)
  guanosine(46) in tRNA + S-adenosyl-L-methionine = N(7)-methylguanosine(46) in tRNA + S-adenosyl-L-homocysteine [RHEA:42708]
